Bacterial cellulose biosynthesis in Alteromonas confluentis

Class: Glycan metabolism. Proteins placed by automatic annotation (unreviewed entries).

Member: cellulose synthase (UDP-forming) (EC 2.4.1.12). Genes: BFC18_00825 (A0A1E7Z5H4)
  [(1->4)-beta-D-glucosyl](n) + UDP-alpha-D-glucose = [(1->4)-beta-D-glucosyl](n+1) + UDP + H(+) [RHEA:19929]
Other members. Genes: BFC18_00820 (A0A1E7Z5J9)
